One subsystem of EMBL GEMs Psychrobacter urativorans R10 10B, a genome-scale metabolic model of Psychrobacter urativorans R10 10B: 3 reactions and 1 gene.
The model file names no subsystems; reactions are grouped by the subsystem or pathway that their identifiers have in BiGG, VMH, KEGG or MetaCyc, so a group may be only a fragment of its pathway.

- ATP + CoA + Hexadecanoate (n-C16:0) -> AMP + Palmitoyl-CoA (n-C16:0CoA) + Diphosphate in the cytosol. Fatty acid  CoA ligase  hexadecanoate (EC 6.2.1.3), encoded by WP_062534685.1.
- ATP + CoA + Hexadecenoate (n-C16:1) -> AMP + Hexadecenoyl-CoA (n-C16:1CoA) + Diphosphate in the cytosol. Fatty acid  CoA ligase  hexadecenoate, encoded by WP_062534685.1.
- ATP + CoA + Octadecenoate (n-C18:1) -> AMP + Octadecenoyl-CoA (n-C18:1CoA) + Diphosphate in the cytosol. Fatty acid  CoA ligase  octadecenoate, encoded by WP_062534685.1.

Subsystem: Fatty acid activation